A KEGG organism pathway
Organism: Clavispora lusitaniae CBS 6936 (Eukaryotes > Fungi > Ascomycetes > Pichiomycetes)
Projected from a reference pathway through KEGG orthologs, so not all of it need apply to this organism.

Interactions and regulation (reference wiring, genes placed by orthology):
* Key: -> activation, -| inhibition, => induced expression, =| repressed expression, --- binding, -+- dissociation, ..> indirect effect, -/- lost interaction, ... state change.
* A9F13_04g02343 [MFAL] -> A9F13_27g00088 [STE2]
* A9F13_27g00088 [STE2] -> A9F13_17g00231 [GPA1]
* A9F13_17g00231 [GPA1] -+- the complex of A9F13_24g00704 [GNG] + A9F13_09g01474 [GNB1]
* the complex of A9F13_24g00704 [GNG] + A9F13_09g01474 [GNB1] -> the complex of A9F13_13g01243 [PAK1] + A9F13_15g00583 [CLA4]
* A9F13_10g02277 [CSNK1]/A9F13_24g00451 [CSNK1] -| A9F13_27g00088 [STE2]; A9F13_24g00583 [STE3] (phosphorylation)
* A9F13_24g00583 [STE3] -> A9F13_17g00231 [GPA1]
* A9F13_24g00429 [NEDD4] -| A9F13_27g00088 [STE2]; A9F13_24g00583 [STE3] (ubiquitination)
* A9F13_03g00726 [SST2] -| A9F13_17g00231 [GPA1]
* A9F13_12g00979 [RGA1_2] -| A9F13_01g02266 [CDC42]
* A9F13_01g02266 [CDC42] -> the complex of A9F13_13g01243 [PAK1] + A9F13_15g00583 [CLA4]; A9F13_02g00484 [BNI1]
* A9F13_03g02651 [BEM3] -| A9F13_01g02266 [CDC42]
* A9F13_02g03223 [BEM1] --- A9F13_01g02266 [CDC42]; the complex of A9F13_13g01243 [PAK1] + A9F13_15g00583 [CLA4]; A9F13_10g01452 [CDC24]
* A9F13_10g01452 [CDC24] -> A9F13_01g02266 [CDC42]
* A9F13_13g01243 [PAK1] -> A9F13_07g01694 [STE11] (phosphorylation)
* A9F13_07g01694 [STE11] -> A9F13_16g00308 [STE7] (phosphorylation)
* A9F13_16g00308 [STE7] -> A9F13_06g03003 [ERK]/A9F13_23g00495 [ERK] (phosphorylation)
* A9F13_06g03003 [ERK]/A9F13_23g00495 [ERK] -> A9F13_02g00484 [BNI1]; A9F13_07g02948 [STE12] (phosphorylation)
* A9F13_07g02948 [STE12] --- A9F13_04g00682 [MCM1]
* A9F13_07g01727 [STE50] --- A9F13_07g01694 [STE11]
* A9F13_01g02673 [PTP2_3]/A9F13_06g03641 [PTP2_3] -| A9F13_06g03003 [ERK]/A9F13_23g00495 [ERK] (dephosphorylation)
* A9F13_02g04257 [MSG5] -| A9F13_06g03003 [ERK]/A9F13_23g00495 [ERK] (dephosphorylation)
* A9F13_06g03839 [PDPK1]/A9F13_11g00715 [PDPK1] -> A9F13_01g02409 [PRKCA] (phosphorylation)
* A9F13_01g02409 [PRKCA] -> A9F13_04g02156 [BCK1] (phosphorylation)
* A9F13_04g02156 [BCK1] -> A9F13_09g01265 [MKK1_2] (phosphorylation)
* A9F13_09g01265 [MKK1_2] -> A9F13_01g01254 [MAPK7] (phosphorylation)
* A9F13_01g01254 [MAPK7] -> A9F13_04g01705 [RLM1] (phosphorylation)
* A9F13_01g01254 [MAPK7] -> A9F13_15g01584 [PAF1]; the complex of A9F13_20g00154 [SWI4] + A9F13_06g00858 [SWI6]
* A9F13_01g01254 [MAPK7] -| A9F13_06g01551 [MIH1] (indirect effect)
* A9F13_06g01551 [MIH1] -> the complex of A9F13_14g01133 [CDC28] + A9F13_01g09064 [CLB2] (dephosphorylation)
* A9F13_15g01584 [PAF1] => A9F13_08g02079 [1,3-beta-glucan synthase]/A9F13_13g01430 [1,3-beta-glucan synthase]
* A9F13_04g01705 [RLM1] => A9F13_08g02079 [1,3-beta-glucan synthase]/A9F13_13g01430 [1,3-beta-glucan synthase]
* A9F13_01g02673 [PTP2_3]/A9F13_06g03641 [PTP2_3] -| A9F13_01g01254 [MAPK7] (dephosphorylation)
* A9F13_02g04257 [MSG5] -| A9F13_01g01254 [MAPK7] (dephosphorylation)
* A9F13_01g03509 [WSC]/A9F13_05g01991 [WSC] -> A9F13_13g00176 [ROM1_2]
* A9F13_13g00176 [ROM1_2] -> A9F13_15g00990 [RHOA]
* A9F13_15g00990 [RHOA] -> A9F13_01g02409 [PRKCA]; A9F13_02g00484 [BNI1]
* A9F13_17g00880 [TUS1] -> A9F13_15g00990 [RHOA]
* A9F13_10g00649 [BEM2] -| A9F13_15g00990 [RHOA]
* A9F13_03g01562 [SAC7] -| A9F13_15g00990 [RHOA]
* A9F13_11g01078 [SPA2] -> A9F13_09g01265 [MKK1_2]; A9F13_01g01254 [MAPK7]
* A9F13_06g00858 [SWI6] => A9F13_08g02079 [1,3-beta-glucan synthase]/A9F13_13g01430 [1,3-beta-glucan synthase]
* A9F13_02g02475 [SHO1] -> A9F13_01g02266 [CDC42]
* A9F13_02g02475 [SHO1] --- A9F13_07g01694 [STE11]; A9F13_07g01727 [STE50]; A9F13_01g04169 [PBS2]
* A9F13_01g02266 [CDC42] -> the complex of A9F13_15g00583 [CLA4] + A9F13_13g01243 [PAK1]
* A9F13_01g02266 [CDC42] --- A9F13_07g01727 [STE50]
* the complex of A9F13_15g00583 [CLA4] + A9F13_13g01243 [PAK1] -> A9F13_07g01694 [STE11] (phosphorylation)
* A9F13_07g01694 [STE11] -> A9F13_01g04169 [PBS2] (phosphorylation)
* A9F13_01g04169 [PBS2] -> A9F13_02g04202 [P38] (phosphorylation)
* A9F13_02g04202 [P38] -| A9F13_04g00132 [SKO1]; the complex of A9F13_01g02376 [HSL1] + A9F13_07g02475 [PRMT5] (phosphorylation)
* A9F13_04g00132 [SKO1] -> the complex of A9F13_14g00231 [SSN6] + A9F13_01g07271 [TUP1]
* A9F13_04g00132 [SKO1] -| A9F13_03g02475 [GRE2] group (A9F13_03g02475 [GRE2], A9F13_03g03729 [GRE2], A9F13_06g00825 [GRE2], A9F13_06g01958 [GRE2], A9F13_07g00594 [GRE2], A9F13_08g00385 [GRE2], A9F13_11g00484 [GRE2]) (expression)
* the complex of A9F13_14g00231 [SSN6] + A9F13_01g07271 [TUP1] -| A9F13_03g02475 [GRE2] group (expression)
* the complex of A9F13_01g02376 [HSL1] + A9F13_07g02475 [PRMT5] -| A9F13_01g02981 [SWE1]
* A9F13_01g02981 [SWE1] -| the complex of A9F13_14g01133 [CDC28] + A9F13_01g09064 [CLB2] (phosphorylation)
* A9F13_20g01023 [OPY2] --- A9F13_07g01727 [STE50]
* A9F13_12g00715 [SLN1] -> A9F13_23g00726 [YPD1] (phosphorylation)
* A9F13_07g03102 [SSK2] -> A9F13_01g04169 [PBS2] (phosphorylation)
* A9F13_05g00440 [PTC1] -| A9F13_02g04202 [P38] (dephosphorylation)
* A9F13_01g02673 [PTP2_3]/A9F13_06g03641 [PTP2_3] -| A9F13_02g04202 [P38] (dephosphorylation)
* A9F13_02g02475 [SHO1] -> A9F13_10g01452 [CDC24]
* A9F13_01g02266 [CDC42] -> A9F13_13g01243 [PAK1]; A9F13_01g00638 [YWHAE]
* A9F13_01g00638 [YWHAE] -> A9F13_13g01243 [PAK1]
* A9F13_07g01727 [STE50] -> A9F13_07g01694 [STE11]
* A9F13_20g01023 [OPY2] -> A9F13_07g01727 [STE50]
* A9F13_07g02948 [STE12] --- A9F13_11g01188 [TEAD]

Genes:
* A9F13_04g02343: putative mating factor alpha-1 [K11234]
* A9F13_27g00088: putative alpha-factor pheromone receptor [K11213]
* A9F13_24g00583: putative pheromone factor receptor [K04627]
* A9F13_10g02277: putative serine/threonine protein kinase [K02218; EC 2.7.11.1]
* A9F13_24g00451: putative casein kinase [K02218; EC 2.7.11.1]
* A9F13_24g00429: putative E3 ubiquitin-protein ligase [K10591; EC 2.3.2.26]
* A9F13_17g00231: putative guanine nucleotide-binding protein subunit [K19860]
* A9F13_09g01474: putative G protein subunit beta [K04536]
* A9F13_24g00704: putative guanine nucleotide-binding protein subunit [K07973]
* A9F13_03g00726: putative GTPase-activating protein [K19838]
* A9F13_10g01452: putative Rho family guanine nucleotide exchange factor [K11236]
* A9F13_01g02266: hypothetical protein [K04393]
* A9F13_12g00979: hypothetical protein [K19839]
* A9F13_03g02651: putative GTPase-activating protein [K19840]
* A9F13_02g03223: putative phosphatidylinositol-3-phosphate-binding protein [K11237]
* A9F13_13g01243: putative serine/threonine-protein kinase [K04409; EC 2.7.11.1]
* A9F13_15g00583: putative serine/threonine-protein kinase [K19833; EC 2.7.11.1]
* A9F13_02g00484: hypothetical protein [K11238]
* A9F13_07g01694: putative mitogen-activated protein kinase kinase kinase [K11228; EC 2.7.11.25]
* A9F13_07g01727: hypothetical protein [K19841]
* A9F13_16g00308: putative mitogen-activated protein kinase kinase [K11226; EC 2.7.12.2]
* A9F13_06g03003: putative mitogen-activated protein kinase [K04371; EC 2.7.11.24]
* A9F13_23g00495: putative mitogen-activated protein kinase [K04371; EC 2.7.11.24]
* A9F13_01g02673: putative tyrosine protein phosphatase [K19806; EC 3.1.3.48]
* A9F13_06g03641: putative tyrosine protein phosphatase [K19806; EC 3.1.3.48]
* A9F13_02g04257: putative tyrosine/serine/threonine protein phosphatase [K11240; EC 3.1.3.48]
* A9F13_07g02948: putative transcription factor [K11215]
* A9F13_04g00682: putative transcription factor of morphogenesis [K12412]
* A9F13_14g01133: putative cyclin-dependent kinase [K04563; EC 2.7.11.22]
* A9F13_01g03509: hypothetical protein [K11244]
* A9F13_05g01991: hypothetical protein [K11244]
* A9F13_13g00176: putative Rho family guanine nucleotide exchange factor [K19842]
* A9F13_17g00880: putative Rho1 guanine nucleotide exchange factor [K19843]
* A9F13_06g03168: putative 1-phosphatidylinositol 4-kinase [K00888; EC 2.7.1.67]
* A9F13_04g02948: putative 1-phosphatidylinositol-4-phosphate 5-kinase [K00889; EC 2.7.1.68]
* A9F13_15g00990: putative gTP-binding protein RHO1 [K04513]
* A9F13_10g00649: putative GTPase-activating protein [K19844]
* A9F13_03g01562: putative GTPase-activating protein [K19845]
* A9F13_01g02409: putative protein kinase C [K02677; EC 2.7.11.13]
* A9F13_06g03839: putative protein kinase [K06276; EC 2.7.11.1]
* A9F13_11g00715: putative serine/threonine-protein kinase [K06276; EC 2.7.11.1]
* A9F13_04g02156: putative mitogen-activated protein kinase kinase kinase [K11229; EC 2.7.11.25]
* A9F13_09g01265: putative mitogen-activated protein kinase kinase [K08294; EC 2.7.12.2]
* A9F13_11g01078: hypothetical protein [K19846]
* A9F13_01g01254: putative mitogen-activated protein kinase [K04464; EC 2.7.11.24]
* A9F13_04g01705: putative myocyte-specific enhancer factor [K09265]
* A9F13_08g02079: putative 1,3-beta-glucan synthase [K00706; EC 2.4.1.34]
* A9F13_13g01430: putative 1,3-beta-glucan synthase [K00706; EC 2.4.1.34]
* A9F13_15g01584: putative RNA polymerase II-associated protein [K15174]
* A9F13_20g00154: hypothetical protein [K06649]
* A9F13_06g00858: putative transcriptional regulator [K06648]
* A9F13_06g01551: putative M-phase inducer phosphatase [K02555; EC 3.1.3.48]
* A9F13_01g09064: putative G2/mitotic-specific cyclin [K23469]
* A9F13_02g02475: putative high osmolarity signaling protein [K11246]
* A9F13_20g01023: hypothetical protein [K19850]
* A9F13_12g00715: putative histidine protein kinase [K11231; EC 2.7.13.3]
* A9F13_23g00726: putative phosphorelay intermediate protein [K11232]
* A9F13_07g03102: putative mitogen-activated protein kinase kinase kinase [K11230; EC 2.7.11.25]
* A9F13_01g04169: putative mitogen-activated protein kinase kinase [K11227; EC 2.7.12.2]
* A9F13_02g04202: putative mitogen-activated protein kinase [K04441; EC 2.7.11.24]
* A9F13_05g00440: putative type 2C protein phosphatase [K19704; EC 3.1.3.16]
* A9F13_01g08459: putative glycerol-3-phosphate dehydrogenase [NAD(+)] [K00006; EC 1.1.1.8]
* A9F13_03g00913: putative glycerol-3-phosphate dehydrogenase [NAD(+)] [K00006; EC 1.1.1.8]
* A9F13_01g00374: putative catalase [K03781; EC 1.11.1.6]
* A9F13_05g01881: putative catalase [K03781; EC 1.11.1.6]
* A9F13_04g00132: putative CRE-binding bZIP protein [K09051]
* A9F13_14g00231: putative transcription regulator [K06665]
* A9F13_01g07271: putative transcriptional repressor [K06666]
* A9F13_03g02475: putative NADPH-dependent methylglyoxal reductase [K17741; EC 1.1.1.283]
* A9F13_03g03729: putative NADPH-dependent methylglyoxal reductase GRE2 [K17741; EC 1.1.1.283]
* A9F13_06g00825: putative NADPH-dependent methylglyoxal reductase [K17741; EC 1.1.1.283]
* A9F13_06g01958: putative NADPH-dependent methylglyoxal reductase [K17741; EC 1.1.1.283]
* A9F13_07g00594: putative NADPH-dependent methylglyoxal reductase [K17741; EC 1.1.1.283]
* A9F13_08g00385: putative NADPH-dependent methylglyoxal reductase [K17741; EC 1.1.1.283]
* A9F13_11g00484: putative methylglyoxal reductase (NADPH-dependent) [K17741; EC 1.1.1.283]
* A9F13_01g02376: putative serine/threonine-protein kinase [K02515; EC 2.7.11.-]
* A9F13_07g02475: putative protein arginine N-methyltransferase [K02516; EC 2.1.1.320]
* A9F13_01g02981: putative tyrosine protein kinase [K03114; EC 2.7.11.1]
* A9F13_01g00638: putative 14-3-3 protein [K06630]
* A9F13_11g01188: putative transcription activator [K09448]

This pathway is MAPK signaling pathway - yeast - Clavispora lusitaniae CBS 6936.
KEGG pathway clus04011
Class: Environmental Information Processing > Signal transduction

The S. cerevisiae genome encodes multiple MAP kinase orthologs. One (Fus3) mediates cellular response to peptide pheromones. Another (Kss1) permits adjustment to nutrient limiting conditions. A third (Hog1) is necessary for survival under hyperosmotic conditions. A fourth (Slt2/Mpk1) is required for repair of injuries to the cell wall. As in mammalian cells, these pathways consist of a conserved module in which three kinases phosphorylate each other in sequence. The MAPK is phosphorylated by the MAPK/ERK kinase (MAPKK/MEK), which is itself phosphorylated by a MEK kinase (MAPKKK/MEKK).
